A KEGG organism pathway
Organism: Peromyscus maniculatus bairdii (prairie deer mouse) (Eukaryotes > Animals > Mammals > Rodents)
Derived from the reference map by orthology, which does not show that the pathway is active here.
Only part of this genome's gene assignments is listed here.

Genes
Snw1 (102924894): SNW domain-containing protein 1 [K06063]
Ppie (102911138): peptidyl-prolyl isomerase E (cyclophilin E) [K09564; EC 5.2.1.8]
Ppih (102911784): peptidyl-prolyl isomerase H (cyclophilin H) [K09567; EC 5.2.1.8]
Prpf19 (102918636): pre-mRNA-processing factor 19 [K10599; EC 2.3.2.27]
Snrpb (102926224): small nuclear ribonucleoprotein B and B' [K11086]
Snrpd1 (102906471): small nuclear ribonucleoprotein D1 [K11087]
Snrpd3 (102925998): small nuclear ribonucleoprotein D3 [K11088]
Snrpa (102922138): U1 small nuclear ribonucleoprotein A [K11091]
Snrpa1 (102919666): U2 small nuclear ribonucleoprotein A' [K11092]
102927697: U2 small nuclear ribonucleoprotein A' [K11092]
Snrnp70 (102923108): U1 small nuclear ribonucleoprotein 70kDa [K11093]
Snrpb2 (102902815): U2 small nuclear ribonucleoprotein B'' [K11094]
Snrpd2 (102916685): small nuclear ribonucleoprotein D2 [K11096]
Snrpe (102919542): small nuclear ribonucleoprotein E [K11097]
Snrpf (102911625): small nuclear ribonucleoprotein F [K11098]
Sart1 (102921448): U4/U6.U5 tri-snRNP-associated protein 1 [K11984]
Lsm2 (102914304): U6 snRNA-associated Sm-like protein LSm2 [K12621]
Lsm3 (102915427): U6 snRNA-associated Sm-like protein LSm3 [K12622]
Lsm4 (102910170): U6 snRNA-associated Sm-like protein LSm4 [K12623]
Lsm5 (102905736): U6 snRNA-associated Sm-like protein LSm5 [K12624]
Lsm6 (102922425): U6 snRNA-associated Sm-like protein LSm6 [K12625]
Lsm7 (107401368): U6 snRNA-associated Sm-like protein LSm7 [K12626]
Lsm8 (102926252): U6 snRNA-associated Sm-like protein LSm8 [K12627]
Prpf4 (102917247): U4/U6 small nuclear ribonucleoprotein PRP4 [K12662]
Ppil1 (102917460): peptidyl-prolyl cis-trans isomerase-like 1 [K12733; EC 5.2.1.8]
Hnrnpa3 (102909134): heterogeneous nuclear ribonucleoprotein A3 isoform X1 [K12741]
Ddx46 (102928007): ATP-dependent RNA helicase DDX46/PRP5 [K12811; EC 5.6.2.7]
Ddx39b (102917309): ATP-dependent RNA helicase UAP56/SUB2 [K12812; EC 5.6.2.7]
Dhx16 (102925048): pre-mRNA-splicing factor ATP-dependent RNA helicase DHX16 [K12813; EC 5.6.2.6]
Dhx38 (102911877): pre-mRNA-splicing factor ATP-dependent RNA helicase DHX38/PRP16 [K12815; EC 5.6.2.6]
Dhx8 (102906448): ATP-dependent RNA helicase DHX8/PRP22 [K12818; EC 5.6.2.6]
Dhx15 (102927295): pre-mRNA-splicing factor ATP-dependent RNA helicase DHX15/PRP43 [K12820; EC 5.6.2.6]
Prpf40b (102919151): pre-mRNA-processing factor 40 [K12821]
Prpf40a (102919760): pre-mRNA-processing factor 40 [K12821]
Rbm25 (102903059): RNA-binding protein 25 [K12822]
Ddx5 (102920578): ATP-dependent RNA helicase DDX5/DBP2 [K12823; EC 5.6.2.7]
Tcerg1 (102903496): transcription elongation regulator 1 [K12824]
143273378: transcription elongation regulator 1 [K12824]
Sf3a1 (102913463): splicing factor 3A subunit 1 [K12825]
Sf3a2 (102922459): splicing factor 3A subunit 2 [K12826]
Sf3a3 (102908976): splicing factor 3A subunit 3 [K12827]
Sf3b1 (102927388): (RefSeq) splicing factor 3B subunit 1 isoform X1 [K12828]
Sf3b2 (102926920): splicing factor 3B subunit 2 [K12829]
Sf3b3 (102904195): (RefSeq) splicing factor 3B subunit 3 [K12830]
Sf3b4 (102903823): splicing factor 3B subunit 4 [K12831]
Sf3b5 (102923174): splicing factor 3B subunit 5 [K12832]
Sf3b6 (102905908): pre-mRNA branch site protein p14 [K12833]
Phf5a (102906302): PHD finger-like domain-containing protein 5A [K12834]
Ddx42 (102925314): ATP-dependent RNA helicase DDX42 [K12835; EC 5.6.2.7]
U2af1 (102905829): splicing factor U2AF 35 kDa subunit [K12836]
102910767: splicing factor U2AF 35 kDa subunit [K12836]
U2af1l4 (102919705): splicing factor U2AF 35 kDa subunit [K12836]
121820806: splicing factor U2AF 35 kDa subunit [K12836]
U2af2 (102904177): splicing factor U2AF 65 kDa subunit [K12837]
Smndc1 (102905102): survival of motor neuron-related-splicing factor 30 [K12839]
Rbm17 (102908270): splicing factor 45 [K12840]
Cherp (102915609): calcium homeostasis endoplasmic reticulum protein [K12841]
U2surp (102916590): U2-associated protein SR140 [K12842]
Prpf3 (102926928): U4/U6 small nuclear ribonucleoprotein PRP3 [K12843]
Prpf31 (102920086): U4/U6 small nuclear ribonucleoprotein PRP31 [K12844]
Snu13 (102909397): U4/U6 small nuclear ribonucleoprotein SNU13 [K12845]
Snrnp27 (102920244): U4/U6.U5 tri-snRNP-associated protein 3 [K12846]
Usp39 (102920932): U4/U6.U5 tri-snRNP-associated protein 2 [K12847]
Zmat2 (102914330): U4/U6.U5 tri-snRNP component SNU23 [K12848]
Prpf38a (102914831): pre-mRNA-splicing factor 38A [K12849]
Prpf38b (102920209): pre-mRNA-splicing factor 38B [K12850]
Eftud2 (102918417): 116 kDa U5 small nuclear ribonucleoprotein component [K12852]
Snrnp200 (102919013): pre-mRNA-splicing helicase BRR2 [K12854; EC 5.6.2.6]
Prpf6 (102918848): pre-mRNA-processing factor 6 [K12855]
Prpf8 (102907530): pre-mRNA-processing factor 8 [K12856]
Ddx23 (102911993): ATP-dependent RNA helicase DDX23/PRP28 [K12858; EC 5.6.2.7]
Txnl4a (102925138): U5 snRNP protein, DIM1 family [K12859]
102903988: pre-mRNA-splicing factor CDC5/CEF1 [K12860]
Cdc5l (102915182): pre-mRNA-splicing factor CDC5/CEF1 [K12860]
Bcas2 (102903818): pre-mRNA-splicing factor SPF27 [K12861]
Plrg1 (102919718): pleiotropic regulator 1 [K12862]
Cwc15 (102910911): protein CWC15 [K12863]
Ctnnbl1 (102910154): beta-catenin-like protein 1 [K12864]
Pqbp1 (102913493): polyglutamine-binding protein 1 [K12865]
Xab2 (102910914): pre-mRNA-splicing factor SYF1 [K12867]
Crnkl1 (102911825): (RefSeq) crooked neck-like protein 1 [K12869]
143271757: LOW QUALITY PROTEIN: crooked neck-like protein 1 [K12869]
143271770: LOW QUALITY PROTEIN: crooked neck-like protein 1 [K12869]
Isy1 (102918542): pre-mRNA-splicing factor ISY1 [K12870]
Rbm22 (102910372): pre-mRNA-splicing factor RBM22/SLT11 [K12872]
Bud31 (102913619): bud site selection protein 31 [K12873]
Aqr (102912272): intron-binding protein aquarius [K12874]
Acin1 (102923347): apoptotic chromatin condensation inducer in the nucleus [K12875]
Rbm8a (102908883): RNA-binding protein 8A [K12876]
Magoh (102910011): protein mago nashi [K12877]
102920694: protein mago nashi [K12877]
Thoc1 (102908302): THO complex subunit 1 [K12878]
Thoc2 (102920544): THO complex subunit 2 [K12879]
102923476: THO complex subunit 2 [K12879]
Thoc3 (102917735): THO complex subunit 3 [K12880]
Alyref (102903444): THO complex subunit 4 [K12881]
Ncbp1 (102922127): nuclear cap-binding protein subunit 1 [K12882]
Hnrnpc (102923773): heterogeneous nuclear ribonucleoprotein C1/C2 [K12884]
Rbmx (102919041): heterogeneous nuclear ribonucleoprotein G [K12885]
Srsf1 (102912078): serine/arginine-rich splicing factor 1 [K12890]
Srsf2 (102908768): serine/arginine-rich splicing factor 2/8 [K12891]
Srsf3 (102918392): serine/arginine-rich splicing factor 3 [K12892]
Srsf5 (102907492): serine/arginine-rich splicing factor 4/5/6 [K12893]
Srsf4 (102917312): serine/arginine-rich splicing factor 4/5/6 [K12893]
Srsf6 (102923565): serine/arginine-rich splicing factor 4/5/6 [K12893]
Srsf7 (102927751): serine/arginine-rich splicing factor 7 [K12896]
Tra2b (102912475): transformer-2 protein [K12897]
Tra2a (102926443): transformer-2 protein [K12897]
Eif4a3 (102913122): ATP-dependent RNA helicase [K13025; EC 5.6.2.7]
Sf1 (102928029): splicing factor 1 [K13095]
Fus (102925350): RNA-binding protein FUS [K13098]
Gpkow (102917097): G patch domain and KOW motifs-containing protein [K13101]
Bud13 (102925263): pre-mRNA-splicing factor CWC26 [K13106]
Rbmx2 (102908435): RNA-binding motif protein, X-linked 2 [K13107]
Snip1 (102912029): smad nuclear-interacting protein 1 [K13108]
Thoc5 (102917601): THO complex subunit 5 [K13174]
Thoc6 (102908427): THO complex subunit 6 [K13175]
121822165: U2 spliceosomal RNA [K14277]
121824905: U2 spliceosomal RNA [K14277]
121828451: U2 spliceosomal RNA [K14277]
121831953: U2 spliceosomal RNA [K14277]
121831959: U2 spliceosomal RNA [K14277]
121831282: U5 spliceosomal RNA [K14279]
143272093: U5 spliceosomal RNA [K14279]
Casc3 (102904707): protein CASC3 [K14323]
Srsf9 (102910738): serine/arginine-rich splicing factor 9 [K21123]
Yju2 (102926220): splicing factor YJU2 [K28527]

This pathway is Spliceosome - Peromyscus maniculatus bairdii (prairie deer mouse).
KEGG pathway pmav03040
Class: Genetic Information Processing > Transcription
